Organism: Oropetium thomaeum
Source: MapMan bin assignment (PLAZA 5.0)

Genes assigned to this bin (1):
- Ot_Chr3_g12720

MapMan bin: RNA biosynthesis > transcriptional regulation > transcription factor (ULT)
Identifier: 15.5.42
Parent bin: RNA biosynthesis > transcriptional regulation
